Organism: Physcomitrium patens
Source: MapMan bin assignment (MapMan store resource 542)

Genes assigned to this bin (1):
- pp3c1_33430v3.1

MapMan bin: Secondary metabolism > terpenoids > mevalonate pathway > isopentenyl diphosphate isomerase
Identifier: 9.1.1.7
Parent bin: Secondary metabolism > terpenoids > mevalonate pathway
